Organism: Achromobacter arsenitoxydans SY8. Proteins placed by automatic annotation (unreviewed entries).

Sub-pathway: L-cysteine from L-serine
Step 2 of 2: cysteine synthase (EC 2.5.1.47). Genes: cysM (KYC_15982, H0F8U8)
  O-acetyl-L-serine + hydrogen sulfide = L-cysteine + acetate [RHEA:14829]

Pathway: L-cysteine biosynthesis (amino-acid biosynthesis) in Achromobacter arsenitoxydans SY8.
